Oxidative phosphorylation in Pseudonocardia endophytica

Class: Energy metabolism. Proteins placed by automatic annotation (unreviewed entries).

Member: cytochrome-c oxidase (EC 7.1.1.9). Genes: EV378_1960 (A0A4R1HXC1)
  4 Fe(II)-[cytochrome c] + O2 + 8 H(+)(in) = 4 Fe(III)-[cytochrome c] + 2 H2O + 4 H(+)(out) [RHEA:11436]
